Organism: Vibrio sinensis. Proteins placed by automatic annotation (unreviewed entries).

Sub-pathway: L-ornithine from N(2)-acetyl-L-ornithine (linear)
Step 1 of 1: acetylornithine deacetylase (EC 3.5.1.16). Genes: argE (DZ860_07935, A0A3A6R777)
  N(2)-acetyl-L-ornithine + H2O = L-ornithine + acetate [RHEA:15941]

Sub-pathway: N(2)-acetyl-L-ornithine from L-glutamate
Step 1 of 4: amino-acid N-acetyltransferase (EC 2.3.1.1). Genes: argA (DZ860_04085, A0A3A6QSM5)
  L-glutamate + acetyl-CoA = N-acetyl-L-glutamate + CoA + H(+) [RHEA:24292]
Step 2 of 4: acetylglutamate kinase (EC 2.7.2.8). Genes: argB (DZ860_07925, A0A3A6QHJ9)
  N-acetyl-L-glutamate + ATP = N-acetyl-L-glutamyl 5-phosphate + ADP [RHEA:14629]
Step 3 of 4: N-acetyl-gamma-glutamyl-phosphate reductase (EC 1.2.1.38). Genes: argC (DZ860_07930, A0A3A6QIV2)
  N-acetyl-L-glutamate 5-semialdehyde + phosphate + NADP(+) = N-acetyl-L-glutamyl 5-phosphate + NADPH + H(+) [RHEA:21588]
Step 4 of 4: acetylornithine transaminase (EC 2.6.1.11). Genes: argD (DZ860_07815, A0A3A6QV75)
  N(2)-acetyl-L-ornithine + 2-oxoglutarate = N-acetyl-L-glutamate 5-semialdehyde + L-glutamate [RHEA:18049]

Sub-pathway: carbamoyl phosphate from bicarbonate
Step 1 of 1: carbamoyl-phosphate synthase (glutamine-hydrolyzing) (EC 6.3.5.5). Genes: carA (DZ860_04520, A0A3A6QUV9)
  hydrogencarbonate + L-glutamine + 2 ATP + H2O = carbamoyl phosphate + L-glutamate + 2 ADP + phosphate + 2 H(+) [RHEA:18633]
  L-glutamine + H2O = L-glutamate + NH4(+) [RHEA:15889]
Step 1 of 1: carbamoyl-phosphate synthase (glutamine-hydrolyzing) (EC 6.3.5.5); carbamoyl-phosphate synthase (ammonia) (EC 6.3.4.16). Genes: carB (DZ860_04515, A0A3A6QNX6)
  hydrogencarbonate + L-glutamine + 2 ATP + H2O = carbamoyl phosphate + L-glutamate + 2 ADP + phosphate + 2 H(+) [RHEA:18633]
  hydrogencarbonate + NH4(+) + 2 ATP = carbamoyl phosphate + 2 ADP + phosphate + 2 H(+) [RHEA:18029]

Sub-pathway: L-arginine from L-ornithine and carbamoyl phosphate
Step 2 of 3: argininosuccinate synthase (EC 6.3.4.5). Genes: argG (DZ860_07920, A0A3A6QV95)
  L-citrulline + L-aspartate + ATP = 2-(N(omega)-L-arginino)succinate + AMP + diphosphate + H(+) [RHEA:10932]
Step 3 of 3: argininosuccinate lyase (EC 4.3.2.1). Genes: argH (DZ860_07915, A0A3A6QM63)
  2-(N(omega)-L-arginino)succinate = fumarate + L-arginine [RHEA:24020]

Not placed at a step:
Other members. Genes: argR (DZ860_12440, A0A3A6QKF7)

Pathway: L-arginine biosynthesis (amino-acid biosynthesis) in Vibrio sinensis.
